# RNA polymerase - Plantibacter sp. PA-3-X8
KEGG pathway plap03020
Organism: Plantibacter sp. PA-3-X8 (Prokaryotes > Bacteria > Actinomycetota > Plantibacter)
The steps and any description are KEGG's general ones. This genome's genes are matched to them by orthology.
Only part of this genome's gene assignments is listed here.
Class: Genetic Information Processing > Transcription

Genes:
* EAO79_09460: DNA-directed RNA polymerase subunit alpha [K03040; EC 2.7.7.6]
* rpoB (EAO79_09165): DNA-directed RNA polymerase subunit beta [K03043; EC 2.7.7.6]
* EAO79_09170: DNA-directed RNA polymerase subunit beta' [K03046; EC 2.7.7.6]
* EAO79_13935: DNA-directed RNA polymerase subunit omega [K03060; EC 2.7.7.6]
